# Sme2.5_00669.1_g00015.1 targets (part 2 of 3)

Organism: Solanum melongena
Source: PlantRegMap
Method: promoter scan with the factor's binding motif, no further support

Genes with the motif in their promoter, continued:
Sme2.5_02104.1_g00008.1, Sme2.5_02113.1_g00001.1, Sme2.5_02115.1_g00005.1, Sme2.5_02115.1_g00006.1, Sme2.5_02116.1_g00003.1, Sme2.5_02120.1_g00002.1, Sme2.5_02121.1_g00002.1, Sme2.5_02121.1_g00003.1, Sme2.5_02121.1_g00004.1, Sme2.5_02126.1_g00001.1, Sme2.5_02129.1_g00001.1, Sme2.5_02131.1_g00001.1, Sme2.5_02135.1_g00001.1, Sme2.5_02135.1_g00002.1, Sme2.5_02139.1_g00008.1, Sme2.5_02143.1_g00004.1, Sme2.5_02148.1_g00009.1, Sme2.5_02149.1_g00009.1, Sme2.5_02150.1_g00007.1, Sme2.5_02151.1_g00001.1, Sme2.5_02151.1_g00013.1, Sme2.5_02153.1_g00015.1, Sme2.5_02156.1_g00003.1, Sme2.5_02168.1_g00002.1, Sme2.5_02168.1_g00003.1,
Sme2.5_02169.1_g00006.1, Sme2.5_02170.1_g00006.1, Sme2.5_02175.1_g00005.1, Sme2.5_02177.1_g00006.1, Sme2.5_02182.1_g00002.1, Sme2.5_02183.1_g00003.1, Sme2.5_02188.1_g00002.1, Sme2.5_02192.1_g00008.1, Sme2.5_02194.1_g00006.1, Sme2.5_02200.1_g00001.1, Sme2.5_02202.1_g00004.1, Sme2.5_02204.1_g00007.1, Sme2.5_02206.1_g00009.1, Sme2.5_02207.1_g00001.1, Sme2.5_02218.1_g00007.1, Sme2.5_02219.1_g00006.1, Sme2.5_02224.1_g00005.1, Sme2.5_02225.1_g00001.1, Sme2.5_02228.1_g00008.1, Sme2.5_02229.1_g00006.1, Sme2.5_02233.1_g00010.1, Sme2.5_02234.1_g00005.1, Sme2.5_02244.1_g00004.1, Sme2.5_02247.1_g00004.1, Sme2.5_02248.1_g00001.1,
Sme2.5_02267.1_g00001.1, Sme2.5_02267.1_g00002.1, Sme2.5_02268.1_g00002.1, Sme2.5_02275.1_g00001.1, Sme2.5_02276.1_g00002.1, Sme2.5_02280.1_g00004.1, Sme2.5_02287.1_g00004.1, Sme2.5_02290.1_g00005.1, Sme2.5_02295.1_g00011.1, Sme2.5_02295.1_g00016.1, Sme2.5_02298.1_g00003.1, Sme2.5_02300.1_g00007.1, Sme2.5_02301.1_g00003.1, Sme2.5_02309.1_g00001.1, Sme2.5_02310.1_g00010.1, Sme2.5_02314.1_g00001.1, Sme2.5_02316.1_g00004.1, Sme2.5_02330.1_g00009.1, Sme2.5_02337.1_g00004.1, Sme2.5_02341.1_g00002.1, Sme2.5_02344.1_g00006.1, Sme2.5_02345.1_g00006.1, Sme2.5_02347.1_g00007.1, Sme2.5_02350.1_g00007.1, Sme2.5_02351.1_g00005.1,
Sme2.5_02355.1_g00001.1, Sme2.5_02365.1_g00002.1, Sme2.5_02366.1_g00002.1, Sme2.5_02369.1_g00007.1, Sme2.5_02374.1_g00001.1, Sme2.5_02374.1_g00002.1, Sme2.5_02376.1_g00007.1, Sme2.5_02378.1_g00005.1, Sme2.5_02379.1_g00003.1, Sme2.5_02389.1_g00005.1, Sme2.5_02393.1_g00001.1, Sme2.5_02393.1_g00005.1, Sme2.5_02396.1_g00003.1, Sme2.5_02398.1_g00002.1, Sme2.5_02398.1_g00008.1, Sme2.5_02401.1_g00004.1, Sme2.5_02412.1_g00003.1, Sme2.5_02417.1_g00003.1, Sme2.5_02418.1_g00005.1, Sme2.5_02418.1_g00010.1, Sme2.5_02420.1_g00007.1, Sme2.5_02420.1_g00012.1, Sme2.5_02424.1_g00006.1, Sme2.5_02435.1_g00007.1, Sme2.5_02440.1_g00007.1,
Sme2.5_02445.1_g00009.1, Sme2.5_02446.1_g00006.1, Sme2.5_02447.1_g00003.1, Sme2.5_02450.1_g00008.1, Sme2.5_02451.1_g00002.1, Sme2.5_02467.1_g00003.1, Sme2.5_02471.1_g00004.1, Sme2.5_02480.1_g00009.1, Sme2.5_02489.1_g00002.1, Sme2.5_02500.1_g00004.1, Sme2.5_02502.1_g00001.1, Sme2.5_02502.1_g00002.1, Sme2.5_02502.1_g00003.1, Sme2.5_02503.1_g00009.1, Sme2.5_02506.1_g00009.1, Sme2.5_02512.1_g00005.1, Sme2.5_02521.1_g00010.1, Sme2.5_02523.1_g00008.1, Sme2.5_02531.1_g00005.1, Sme2.5_02531.1_g00006.1, Sme2.5_02531.1_g00007.1, Sme2.5_02536.1_g00008.1, Sme2.5_02536.1_g00014.1, Sme2.5_02538.1_g00002.1, Sme2.5_02539.1_g00005.1,
Sme2.5_02546.1_g00002.1, Sme2.5_02555.1_g00009.1, Sme2.5_02556.1_g00003.1, Sme2.5_02565.1_g00006.1, Sme2.5_02567.1_g00003.1, Sme2.5_02567.1_g00004.1, Sme2.5_02568.1_g00006.1, Sme2.5_02571.1_g00008.1, Sme2.5_02571.1_g00009.1, Sme2.5_02572.1_g00002.1, Sme2.5_02576.1_g00003.1, Sme2.5_02577.1_g00008.1, Sme2.5_02577.1_g00009.1, Sme2.5_02583.1_g00003.1, Sme2.5_02584.1_g00007.1, Sme2.5_02585.1_g00007.1, Sme2.5_02586.1_g00005.1, Sme2.5_02588.1_g00002.1, Sme2.5_02589.1_g00001.1, Sme2.5_02592.1_g00001.1, Sme2.5_02592.1_g00003.1, Sme2.5_02592.1_g00004.1, Sme2.5_02596.1_g00001.1, Sme2.5_02596.1_g00005.1, Sme2.5_02600.1_g00001.1,
Sme2.5_02610.1_g00005.1, Sme2.5_02611.1_g00001.1, Sme2.5_02617.1_g00003.1, Sme2.5_02621.1_g00011.1, Sme2.5_02622.1_g00012.1, Sme2.5_02625.1_g00007.1, Sme2.5_02627.1_g00001.1, Sme2.5_02629.1_g00005.1, Sme2.5_02633.1_g00005.1, Sme2.5_02633.1_g00007.1, Sme2.5_02633.1_g00010.1, Sme2.5_02633.1_g00011.1, Sme2.5_02653.1_g00005.1, Sme2.5_02661.1_g00005.1, Sme2.5_02664.1_g00008.1, Sme2.5_02669.1_g00006.1, Sme2.5_02670.1_g00007.1, Sme2.5_02671.1_g00007.1, Sme2.5_02674.1_g00002.1, Sme2.5_02675.1_g00002.1, Sme2.5_02677.1_g00010.1, Sme2.5_02679.1_g00002.1, Sme2.5_02680.1_g00004.1, Sme2.5_02687.1_g00004.1, Sme2.5_02688.1_g00003.1,
Sme2.5_02690.1_g00006.1, Sme2.5_02694.1_g00007.1, Sme2.5_02698.1_g00004.1, Sme2.5_02699.1_g00004.1, Sme2.5_02700.1_g00004.1, Sme2.5_02701.1_g00001.1, Sme2.5_02701.1_g00010.1, Sme2.5_02702.1_g00006.1, Sme2.5_02706.1_g00002.1, Sme2.5_02709.1_g00004.1, Sme2.5_02710.1_g00004.1, Sme2.5_02712.1_g00003.1, Sme2.5_02723.1_g00001.1, Sme2.5_02729.1_g00002.1, Sme2.5_02730.1_g00014.1, Sme2.5_02730.1_g00015.1, Sme2.5_02732.1_g00008.1, Sme2.5_02735.1_g00006.1, Sme2.5_02748.1_g00005.1, Sme2.5_02751.1_g00012.1, Sme2.5_02751.1_g00013.1, Sme2.5_02756.1_g00003.1, Sme2.5_02761.1_g00002.1, Sme2.5_02765.1_g00006.1, Sme2.5_02771.1_g00005.1,
Sme2.5_02774.1_g00008.1, Sme2.5_02777.1_g00010.1, Sme2.5_02777.1_g00011.1, Sme2.5_02782.1_g00011.1, Sme2.5_02785.1_g00003.1, Sme2.5_02788.1_g00006.1, Sme2.5_02789.1_g00010.1, Sme2.5_02809.1_g00002.1, Sme2.5_02815.1_g00007.1, Sme2.5_02825.1_g00004.1, Sme2.5_02832.1_g00006.1, Sme2.5_02842.1_g00004.1, Sme2.5_02846.1_g00003.1, Sme2.5_02847.1_g00002.1, Sme2.5_02849.1_g00009.1, Sme2.5_02853.1_g00005.1, Sme2.5_02862.1_g00007.1, Sme2.5_02864.1_g00001.1, Sme2.5_02867.1_g00003.1, Sme2.5_02868.1_g00001.1, Sme2.5_02870.1_g00007.1, Sme2.5_02877.1_g00002.1, Sme2.5_02883.1_g00003.1, Sme2.5_02883.1_g00006.1, Sme2.5_02884.1_g00004.1,
Sme2.5_02896.1_g00003.1, Sme2.5_02897.1_g00008.1, Sme2.5_02898.1_g00008.1, Sme2.5_02903.1_g00004.1, Sme2.5_02907.1_g00002.1, Sme2.5_02909.1_g00007.1, Sme2.5_02912.1_g00002.1, Sme2.5_02917.1_g00002.1, Sme2.5_02921.1_g00009.1, Sme2.5_02924.1_g00003.1, Sme2.5_02927.1_g00011.1, Sme2.5_02936.1_g00003.1, Sme2.5_02944.1_g00002.1, Sme2.5_02950.1_g00001.1, Sme2.5_02951.1_g00007.1, Sme2.5_02954.1_g00004.1, Sme2.5_02954.1_g00005.1, Sme2.5_02960.1_g00007.1, Sme2.5_02961.1_g00001.1, Sme2.5_02961.1_g00004.1, Sme2.5_02962.1_g00002.1, Sme2.5_02969.1_g00004.1, Sme2.5_02969.1_g00005.1, Sme2.5_02990.1_g00002.1, Sme2.5_02995.1_g00002.1,
Sme2.5_02999.1_g00002.1, Sme2.5_03002.1_g00006.1, Sme2.5_03008.1_g00008.1, Sme2.5_03012.1_g00006.1, Sme2.5_03014.1_g00002.1, Sme2.5_03016.1_g00007.1, Sme2.5_03016.1_g00008.1, Sme2.5_03018.1_g00005.1, Sme2.5_03018.1_g00007.1, Sme2.5_03019.1_g00009.1, Sme2.5_03023.1_g00002.1, Sme2.5_03024.1_g00005.1, Sme2.5_03031.1_g00003.1, Sme2.5_03033.1_g00006.1, Sme2.5_03033.1_g00007.1, Sme2.5_03035.1_g00002.1, Sme2.5_03043.1_g00001.1, Sme2.5_03045.1_g00001.1, Sme2.5_03046.1_g00008.1, Sme2.5_03049.1_g00002.1, Sme2.5_03052.1_g00006.1, Sme2.5_03061.1_g00013.1, Sme2.5_03066.1_g00004.1, Sme2.5_03069.1_g00002.1, Sme2.5_03070.1_g00007.1,
Sme2.5_03072.1_g00003.1, Sme2.5_03095.1_g00001.1, Sme2.5_03100.1_g00005.1, Sme2.5_03105.1_g00005.1, Sme2.5_03105.1_g00007.1, Sme2.5_03109.1_g00006.1, Sme2.5_03114.1_g00004.1, Sme2.5_03117.1_g00007.1, Sme2.5_03118.1_g00004.1, Sme2.5_03118.1_g00005.1, Sme2.5_03122.1_g00007.1, Sme2.5_03130.1_g00004.1, Sme2.5_03132.1_g00001.1, Sme2.5_03137.1_g00001.1, Sme2.5_03137.1_g00008.1, Sme2.5_03143.1_g00004.1, Sme2.5_03147.1_g00003.1, Sme2.5_03152.1_g00002.1, Sme2.5_03158.1_g00003.1, Sme2.5_03164.1_g00005.1, Sme2.5_03165.1_g00002.1, Sme2.5_03168.1_g00001.1, Sme2.5_03169.1_g00003.1, Sme2.5_03173.1_g00002.1, Sme2.5_03176.1_g00009.1,
Sme2.5_03180.1_g00003.1, Sme2.5_03189.1_g00006.1, Sme2.5_03198.1_g00003.1, Sme2.5_03200.1_g00002.1, Sme2.5_03200.1_g00006.1, Sme2.5_03200.1_g00007.1, Sme2.5_03201.1_g00004.1, Sme2.5_03201.1_g00005.1, Sme2.5_03201.1_g00006.1, Sme2.5_03203.1_g00006.1, Sme2.5_03209.1_g00003.1, Sme2.5_03210.1_g00001.1, Sme2.5_03224.1_g00006.1, Sme2.5_03225.1_g00003.1, Sme2.5_03229.1_g00003.1, Sme2.5_03231.1_g00001.1, Sme2.5_03236.1_g00002.1, Sme2.5_03246.1_g00001.1, Sme2.5_03248.1_g00007.1, Sme2.5_03255.1_g00001.1, Sme2.5_03257.1_g00001.1, Sme2.5_03258.1_g00006.1, Sme2.5_03264.1_g00002.1, Sme2.5_03271.1_g00003.1, Sme2.5_03286.1_g00003.1,
Sme2.5_03288.1_g00003.1, Sme2.5_03290.1_g00013.1, Sme2.5_03296.1_g00005.1, Sme2.5_03301.1_g00001.1, Sme2.5_03306.1_g00005.1, Sme2.5_03313.1_g00004.1, Sme2.5_03320.1_g00002.1, Sme2.5_03323.1_g00008.1, Sme2.5_03331.1_g00001.1, Sme2.5_03340.1_g00003.1, Sme2.5_03340.1_g00004.1, Sme2.5_03341.1_g00004.1, Sme2.5_03343.1_g00003.1, Sme2.5_03344.1_g00001.1, Sme2.5_03344.1_g00002.1, Sme2.5_03353.1_g00001.1, Sme2.5_03356.1_g00008.1, Sme2.5_03358.1_g00004.1, Sme2.5_03361.1_g00003.1, Sme2.5_03371.1_g00001.1, Sme2.5_03373.1_g00007.1, Sme2.5_03383.1_g00003.1, Sme2.5_03384.1_g00001.1, Sme2.5_03387.1_g00006.1, Sme2.5_03395.1_g00003.1,
Sme2.5_03407.1_g00006.1, Sme2.5_03408.1_g00004.1, Sme2.5_03411.1_g00010.1, Sme2.5_03415.1_g00001.1, Sme2.5_03419.1_g00004.1, Sme2.5_03421.1_g00002.1, Sme2.5_03429.1_g00002.1, Sme2.5_03441.1_g00005.1, Sme2.5_03443.1_g00008.1, Sme2.5_03455.1_g00002.1, Sme2.5_03462.1_g00002.1, Sme2.5_03473.1_g00005.1, Sme2.5_03475.1_g00006.1, Sme2.5_03475.1_g00010.1, Sme2.5_03489.1_g00009.1, Sme2.5_03489.1_g00010.1, Sme2.5_03507.1_g00011.1, Sme2.5_03508.1_g00005.1, Sme2.5_03518.1_g00002.1, Sme2.5_03525.1_g00005.1, Sme2.5_03528.1_g00004.1, Sme2.5_03536.1_g00002.1, Sme2.5_03545.1_g00006.1, Sme2.5_03546.1_g00004.1, Sme2.5_03559.1_g00002.1,
Sme2.5_03561.1_g00007.1, Sme2.5_03570.1_g00002.1, Sme2.5_03572.1_g00001.1, Sme2.5_03572.1_g00006.1, Sme2.5_03572.1_g00007.1, Sme2.5_03579.1_g00001.1, Sme2.5_03581.1_g00001.1, Sme2.5_03583.1_g00006.1, Sme2.5_03585.1_g00004.1, Sme2.5_03585.1_g00007.1, Sme2.5_03592.1_g00009.1, Sme2.5_03593.1_g00004.1, Sme2.5_03594.1_g00006.1, Sme2.5_03595.1_g00004.1, Sme2.5_03611.1_g00001.1, Sme2.5_03614.1_g00009.1, Sme2.5_03617.1_g00005.1, Sme2.5_03621.1_g00001.1, Sme2.5_03625.1_g00004.1, Sme2.5_03629.1_g00004.1, Sme2.5_03643.1_g00011.1, Sme2.5_03647.1_g00005.1, Sme2.5_03652.1_g00002.1, Sme2.5_03653.1_g00002.1, Sme2.5_03662.1_g00003.1,
Sme2.5_03664.1_g00003.1, Sme2.5_03664.1_g00004.1, Sme2.5_03666.1_g00004.1, Sme2.5_03667.1_g00004.1, Sme2.5_03670.1_g00001.1, Sme2.5_03679.1_g00006.1, Sme2.5_03680.1_g00003.1, Sme2.5_03686.1_g00002.1, Sme2.5_03689.1_g00006.1, Sme2.5_03690.1_g00002.1, Sme2.5_03706.1_g00005.1, Sme2.5_03718.1_g00003.1, Sme2.5_03719.1_g00011.1, Sme2.5_03722.1_g00003.1, Sme2.5_03722.1_g00004.1, Sme2.5_03726.1_g00003.1, Sme2.5_03730.1_g00007.1, Sme2.5_03735.1_g00002.1, Sme2.5_03737.1_g00007.1, Sme2.5_03737.1_g00008.1, Sme2.5_03737.1_g00011.1, Sme2.5_03750.1_g00003.1, Sme2.5_03757.1_g00001.1, Sme2.5_03766.1_g00002.1, Sme2.5_03767.1_g00002.1,
Sme2.5_03771.1_g00001.1, Sme2.5_03771.1_g00006.1, Sme2.5_03772.1_g00003.1, Sme2.5_03773.1_g00004.1, Sme2.5_03773.1_g00010.1, Sme2.5_03778.1_g00003.1, Sme2.5_03782.1_g00004.1, Sme2.5_03794.1_g00004.1, Sme2.5_03796.1_g00003.1, Sme2.5_03796.1_g00004.1, Sme2.5_03799.1_g00002.1, Sme2.5_03801.1_g00004.1, Sme2.5_03809.1_g00002.1, Sme2.5_03813.1_g00001.1, Sme2.5_03813.1_g00002.1, Sme2.5_03817.1_g00004.1, Sme2.5_03821.1_g00005.1, Sme2.5_03824.1_g00007.1, Sme2.5_03827.1_g00002.1, Sme2.5_03832.1_g00007.1, Sme2.5_03833.1_g00005.1, Sme2.5_03844.1_g00002.1, Sme2.5_03844.1_g00005.1, Sme2.5_03845.1_g00005.1, Sme2.5_03847.1_g00004.1,
Sme2.5_03856.1_g00005.1, Sme2.5_03858.1_g00003.1, Sme2.5_03864.1_g00001.1, Sme2.5_03868.1_g00004.1, Sme2.5_03869.1_g00005.1, Sme2.5_03886.1_g00003.1, Sme2.5_03888.1_g00002.1, Sme2.5_03896.1_g00002.1, Sme2.5_03896.1_g00007.1, Sme2.5_03897.1_g00002.1, Sme2.5_03902.1_g00004.1, Sme2.5_03910.1_g00005.1, Sme2.5_03911.1_g00007.1, Sme2.5_03918.1_g00003.1, Sme2.5_03929.1_g00001.1, Sme2.5_03931.1_g00004.1, Sme2.5_03938.1_g00001.1, Sme2.5_03938.1_g00010.1, Sme2.5_03940.1_g00004.1, Sme2.5_03943.1_g00001.1, Sme2.5_03943.1_g00003.1, Sme2.5_03946.1_g00003.1, Sme2.5_03946.1_g00007.1, Sme2.5_03960.1_g00002.1, Sme2.5_03960.1_g00006.1,
Sme2.5_03966.1_g00001.1, Sme2.5_03971.1_g00002.1, Sme2.5_03973.1_g00005.1, Sme2.5_03987.1_g00001.1, Sme2.5_03988.1_g00002.1, Sme2.5_03988.1_g00006.1, Sme2.5_03990.1_g00004.1, Sme2.5_03991.1_g00002.1, Sme2.5_03999.1_g00005.1, Sme2.5_04002.1_g00008.1, Sme2.5_04004.1_g00003.1, Sme2.5_04004.1_g00004.1, Sme2.5_04017.1_g00007.1, Sme2.5_04022.1_g00006.1, Sme2.5_04027.1_g00001.1, Sme2.5_04032.1_g00002.1, Sme2.5_04033.1_g00001.1, Sme2.5_04040.1_g00001.1, Sme2.5_04042.1_g00001.1, Sme2.5_04045.1_g00003.1, Sme2.5_04047.1_g00006.1, Sme2.5_04049.1_g00001.1, Sme2.5_04054.1_g00002.1, Sme2.5_04060.1_g00005.1, Sme2.5_04063.1_g00002.1,
Sme2.5_04066.1_g00002.1, Sme2.5_04068.1_g00002.1, Sme2.5_04069.1_g00008.1, Sme2.5_04070.1_g00003.1, Sme2.5_04081.1_g00010.1, Sme2.5_04082.1_g00005.1, Sme2.5_04082.1_g00007.1, Sme2.5_04086.1_g00001.1, Sme2.5_04089.1_g00002.1, Sme2.5_04091.1_g00006.1, Sme2.5_04102.1_g00006.1, Sme2.5_04106.1_g00004.1, Sme2.5_04108.1_g00003.1, Sme2.5_04114.1_g00002.1, Sme2.5_04119.1_g00002.1, Sme2.5_04121.1_g00001.1, Sme2.5_04123.1_g00004.1, Sme2.5_04139.1_g00003.1, Sme2.5_04142.1_g00005.1, Sme2.5_04143.1_g00005.1, Sme2.5_04145.1_g00001.1, Sme2.5_04146.1_g00006.1, Sme2.5_04147.1_g00008.1, Sme2.5_04148.1_g00003.1, Sme2.5_04153.1_g00002.1,
Sme2.5_04177.1_g00002.1, Sme2.5_04178.1_g00002.1, Sme2.5_04188.1_g00003.1, Sme2.5_04205.1_g00003.1, Sme2.5_04206.1_g00003.1, Sme2.5_04211.1_g00002.1, Sme2.5_04219.1_g00003.1, Sme2.5_04228.1_g00002.1, Sme2.5_04230.1_g00001.1, Sme2.5_04235.1_g00002.1, Sme2.5_04245.1_g00001.1, Sme2.5_04281.1_g00002.1, Sme2.5_04284.1_g00001.1, Sme2.5_04286.1_g00006.1, Sme2.5_04288.1_g00004.1, Sme2.5_04294.1_g00006.1, Sme2.5_04301.1_g00002.1, Sme2.5_04302.1_g00003.1, Sme2.5_04306.1_g00005.1, Sme2.5_04312.1_g00006.1, Sme2.5_04320.1_g00005.1, Sme2.5_04321.1_g00004.1, Sme2.5_04326.1_g00002.1, Sme2.5_04335.1_g00006.1, Sme2.5_04339.1_g00002.1,
Sme2.5_04342.1_g00003.1, Sme2.5_04343.1_g00003.1, Sme2.5_04352.1_g00001.1, Sme2.5_04356.1_g00004.1, Sme2.5_04357.1_g00001.1, Sme2.5_04359.1_g00005.1, Sme2.5_04371.1_g00004.1, Sme2.5_04380.1_g00004.1, Sme2.5_04382.1_g00004.1, Sme2.5_04385.1_g00003.1, Sme2.5_04401.1_g00002.1, Sme2.5_04409.1_g00001.1, Sme2.5_04412.1_g00004.1, Sme2.5_04412.1_g00006.1, Sme2.5_04423.1_g00001.1, Sme2.5_04424.1_g00004.1, Sme2.5_04432.1_g00005.1, Sme2.5_04433.1_g00006.1, Sme2.5_04435.1_g00003.1, Sme2.5_04435.1_g00005.1, Sme2.5_04450.1_g00002.1, Sme2.5_04452.1_g00002.1, Sme2.5_04452.1_g00003.1, Sme2.5_04452.1_g00006.1, Sme2.5_04456.1_g00004.1,
Sme2.5_04460.1_g00004.1, Sme2.5_04470.1_g00006.1, Sme2.5_04471.1_g00004.1, Sme2.5_04479.1_g00006.1, Sme2.5_04480.1_g00006.1, Sme2.5_04483.1_g00001.1, Sme2.5_04485.1_g00004.1, Sme2.5_04485.1_g00005.1, Sme2.5_04486.1_g00005.1, Sme2.5_04490.1_g00003.1, Sme2.5_04499.1_g00001.1, Sme2.5_04499.1_g00004.1, Sme2.5_04499.1_g00005.1, Sme2.5_04503.1_g00004.1, Sme2.5_04504.1_g00003.1, Sme2.5_04516.1_g00005.1, Sme2.5_04525.1_g00001.1, Sme2.5_04525.1_g00003.1, Sme2.5_04530.1_g00003.1, Sme2.5_04536.1_g00001.1, Sme2.5_04541.1_g00011.1, Sme2.5_04541.1_g00012.1, Sme2.5_04550.1_g00001.1, Sme2.5_04551.1_g00003.1, Sme2.5_04572.1_g00003.1,
Sme2.5_04574.1_g00004.1, Sme2.5_04581.1_g00008.1, Sme2.5_04591.1_g00005.1, Sme2.5_04592.1_g00002.1, Sme2.5_04599.1_g00002.1, Sme2.5_04612.1_g00003.1, Sme2.5_04621.1_g00003.1, Sme2.5_04632.1_g00001.1, Sme2.5_04633.1_g00002.1, Sme2.5_04671.1_g00003.1, Sme2.5_04680.1_g00003.1, Sme2.5_04681.1_g00004.1, Sme2.5_04685.1_g00004.1, Sme2.5_04705.1_g00005.1, Sme2.5_04714.1_g00002.1, Sme2.5_04719.1_g00003.1, Sme2.5_04720.1_g00001.1, Sme2.5_04729.1_g00002.1, Sme2.5_04730.1_g00003.1, Sme2.5_04738.1_g00004.1, Sme2.5_04740.1_g00004.1, Sme2.5_04742.1_g00007.1, Sme2.5_04745.1_g00004.1, Sme2.5_04745.1_g00007.1, Sme2.5_04746.1_g00002.1,
Sme2.5_04748.1_g00003.1, Sme2.5_04754.1_g00004.1, Sme2.5_04760.1_g00003.1, Sme2.5_04770.1_g00001.1, Sme2.5_04776.1_g00004.1, Sme2.5_04778.1_g00004.1, Sme2.5_04785.1_g00005.1, Sme2.5_04797.1_g00004.1, Sme2.5_04801.1_g00006.1, Sme2.5_04803.1_g00002.1, Sme2.5_04807.1_g00002.1, Sme2.5_04808.1_g00001.1, Sme2.5_04808.1_g00002.1, Sme2.5_04816.1_g00013.1, Sme2.5_04820.1_g00002.1, Sme2.5_04833.1_g00004.1, Sme2.5_04833.1_g00006.1, Sme2.5_04837.1_g00003.1, Sme2.5_04843.1_g00004.1, Sme2.5_04850.1_g00002.1, Sme2.5_04851.1_g00002.1, Sme2.5_04853.1_g00003.1, Sme2.5_04861.1_g00001.1, Sme2.5_04872.1_g00005.1, Sme2.5_04874.1_g00003.1,
Sme2.5_04884.1_g00002.1, Sme2.5_04887.1_g00001.1, Sme2.5_04890.1_g00002.1, Sme2.5_04891.1_g00001.1, Sme2.5_04897.1_g00004.1, Sme2.5_04901.1_g00005.1, Sme2.5_04908.1_g00004.1, Sme2.5_04916.1_g00006.1, Sme2.5_04917.1_g00006.1, Sme2.5_04919.1_g00009.1, Sme2.5_04922.1_g00001.1, Sme2.5_04926.1_g00003.1, Sme2.5_04927.1_g00005.1, Sme2.5_04934.1_g00005.1, Sme2.5_04937.1_g00001.1, Sme2.5_04943.1_g00003.1, Sme2.5_04944.1_g00002.1, Sme2.5_04949.1_g00004.1, Sme2.5_04952.1_g00001.1, Sme2.5_04973.1_g00003.1, Sme2.5_04974.1_g00005.1, Sme2.5_04980.1_g00005.1, Sme2.5_04986.1_g00002.1, Sme2.5_05004.1_g00005.1, Sme2.5_05008.1_g00004.1,
Sme2.5_05008.1_g00005.1, Sme2.5_05012.1_g00011.1, Sme2.5_05046.1_g00002.1, Sme2.5_05062.1_g00001.1, Sme2.5_05066.1_g00001.1, Sme2.5_05071.1_g00002.1, Sme2.5_05072.1_g00003.1, Sme2.5_05072.1_g00004.1, Sme2.5_05075.1_g00002.1, Sme2.5_05076.1_g00003.1, Sme2.5_05084.1_g00002.1, Sme2.5_05091.1_g00005.1, Sme2.5_05115.1_g00001.1, Sme2.5_05121.1_g00005.1, Sme2.5_05122.1_g00006.1, Sme2.5_05130.1_g00005.1, Sme2.5_05131.1_g00001.1, Sme2.5_05139.1_g00004.1, Sme2.5_05150.1_g00004.1, Sme2.5_05156.1_g00002.1, Sme2.5_05164.1_g00001.1, Sme2.5_05165.1_g00003.1, Sme2.5_05168.1_g00002.1, Sme2.5_05168.1_g00007.1, Sme2.5_05172.1_g00004.1,
Sme2.5_05179.1_g00002.1, Sme2.5_05185.1_g00003.1, Sme2.5_05185.1_g00004.1, Sme2.5_05191.1_g00002.1, Sme2.5_05196.1_g00002.1, Sme2.5_05201.1_g00006.1, Sme2.5_05211.1_g00004.1, Sme2.5_05212.1_g00003.1, Sme2.5_05217.1_g00006.1, Sme2.5_05222.1_g00002.1, Sme2.5_05228.1_g00003.1, Sme2.5_05229.1_g00003.1, Sme2.5_05232.1_g00006.1, Sme2.5_05233.1_g00007.1, Sme2.5_05241.1_g00001.1, Sme2.5_05243.1_g00005.1, Sme2.5_05247.1_g00011.1, Sme2.5_05250.1_g00005.1, Sme2.5_05254.1_g00005.1, Sme2.5_05261.1_g00002.1, Sme2.5_05267.1_g00003.1, Sme2.5_05267.1_g00004.1, Sme2.5_05270.1_g00002.1, Sme2.5_05272.1_g00002.1, Sme2.5_05274.1_g00003.1,
Sme2.5_05276.1_g00002.1, Sme2.5_05291.1_g00001.1, Sme2.5_05295.1_g00002.1, Sme2.5_05302.1_g00007.1, Sme2.5_05308.1_g00001.1, Sme2.5_05322.1_g00004.1, Sme2.5_05324.1_g00004.1, Sme2.5_05345.1_g00004.1, Sme2.5_05350.1_g00002.1, Sme2.5_05367.1_g00003.1, Sme2.5_05376.1_g00004.1, Sme2.5_05376.1_g00010.1, Sme2.5_05378.1_g00001.1, Sme2.5_05388.1_g00006.1, Sme2.5_05394.1_g00003.1, Sme2.5_05396.1_g00001.1, Sme2.5_05403.1_g00002.1, Sme2.5_05404.1_g00001.1, Sme2.5_05405.1_g00001.1, Sme2.5_05418.1_g00001.1, Sme2.5_05420.1_g00003.1, Sme2.5_05424.1_g00002.1, Sme2.5_05438.1_g00003.1, Sme2.5_05438.1_g00004.1, Sme2.5_05438.1_g00006.1,
Sme2.5_05440.1_g00001.1, Sme2.5_05442.1_g00002.1, Sme2.5_05444.1_g00004.1, Sme2.5_05448.1_g00002.1, Sme2.5_05449.1_g00002.1, Sme2.5_05452.1_g00004.1, Sme2.5_05473.1_g00001.1, Sme2.5_05473.1_g00002.1, Sme2.5_05480.1_g00003.1, Sme2.5_05484.1_g00004.1, Sme2.5_05487.1_g00002.1, Sme2.5_05489.1_g00001.1, Sme2.5_05489.1_g00002.1, Sme2.5_05510.1_g00004.1, Sme2.5_05527.1_g00002.1, Sme2.5_05529.1_g00002.1, Sme2.5_05542.1_g00001.1, Sme2.5_05547.1_g00003.1, Sme2.5_05551.1_g00002.1, Sme2.5_05553.1_g00003.1, Sme2.5_05554.1_g00004.1, Sme2.5_05572.1_g00002.1, Sme2.5_05572.1_g00003.1, Sme2.5_05576.1_g00002.1, Sme2.5_05582.1_g00002.1,
Sme2.5_05584.1_g00007.1, Sme2.5_05586.1_g00002.1, Sme2.5_05590.1_g00004.1, Sme2.5_05596.1_g00002.1, Sme2.5_05601.1_g00003.1, Sme2.5_05602.1_g00005.1, Sme2.5_05609.1_g00004.1, Sme2.5_05609.1_g00007.1, Sme2.5_05613.1_g00005.1, Sme2.5_05634.1_g00008.1, Sme2.5_05638.1_g00001.1, Sme2.5_05646.1_g00006.1, Sme2.5_05654.1_g00003.1, Sme2.5_05657.1_g00002.1, Sme2.5_05659.1_g00003.1, Sme2.5_05664.1_g00003.1, Sme2.5_05676.1_g00004.1, Sme2.5_05678.1_g00001.1, Sme2.5_05685.1_g00004.1, Sme2.5_05685.1_g00005.1, Sme2.5_05688.1_g00001.1, Sme2.5_05688.1_g00006.1, Sme2.5_05696.1_g00003.1, Sme2.5_05698.1_g00001.1, Sme2.5_05706.1_g00002.1,
Sme2.5_05721.1_g00010.1, Sme2.5_05722.1_g00004.1, Sme2.5_05724.1_g00003.1, Sme2.5_05738.1_g00005.1, Sme2.5_05749.1_g00004.1, Sme2.5_05754.1_g00002.1, Sme2.5_05754.1_g00005.1, Sme2.5_05755.1_g00003.1, Sme2.5_05762.1_g00001.1, Sme2.5_05766.1_g00003.1, Sme2.5_05771.1_g00003.1, Sme2.5_05787.1_g00003.1, Sme2.5_05790.1_g00001.1, Sme2.5_05790.1_g00002.1, Sme2.5_05793.1_g00001.1, Sme2.5_05801.1_g00001.1, Sme2.5_05806.1_g00001.1, Sme2.5_05824.1_g00001.1, Sme2.5_05831.1_g00002.1, Sme2.5_05838.1_g00001.1, Sme2.5_05838.1_g00004.1, Sme2.5_05838.1_g00007.1, Sme2.5_05848.1_g00001.1, Sme2.5_05859.1_g00003.1, Sme2.5_05859.1_g00004.1,
Sme2.5_05864.1_g00001.1, Sme2.5_05865.1_g00001.1, Sme2.5_05881.1_g00002.1, Sme2.5_05883.1_g00001.1, Sme2.5_05897.1_g00001.1, Sme2.5_05898.1_g00004.1, Sme2.5_05899.1_g00001.1, Sme2.5_05901.1_g00002.1, Sme2.5_05920.1_g00003.1, Sme2.5_05923.1_g00002.1, Sme2.5_05928.1_g00003.1, Sme2.5_05933.1_g00002.1, Sme2.5_05943.1_g00002.1, Sme2.5_05946.1_g00001.1, Sme2.5_05946.1_g00002.1, Sme2.5_05948.1_g00008.1, Sme2.5_05951.1_g00005.1, Sme2.5_05967.1_g00006.1, Sme2.5_05984.1_g00003.1, Sme2.5_05999.1_g00006.1, Sme2.5_06006.1_g00003.1, Sme2.5_06008.1_g00003.1, Sme2.5_06012.1_g00001.1, Sme2.5_06012.1_g00003.1, Sme2.5_06012.1_g00005.1,
Sme2.5_06015.1_g00003.1, Sme2.5_06015.1_g00004.1, Sme2.5_06040.1_g00002.1, Sme2.5_06046.1_g00002.1, Sme2.5_06050.1_g00004.1, Sme2.5_06062.1_g00001.1, Sme2.5_06064.1_g00003.1, Sme2.5_06064.1_g00005.1, Sme2.5_06065.1_g00002.1, Sme2.5_06065.1_g00003.1, Sme2.5_06067.1_g00002.1, Sme2.5_06075.1_g00003.1, Sme2.5_06079.1_g00002.1, Sme2.5_06089.1_g00003.1, Sme2.5_06099.1_g00001.1, Sme2.5_06105.1_g00002.1, Sme2.5_06105.1_g00006.1, Sme2.5_06110.1_g00006.1, Sme2.5_06118.1_g00002.1, Sme2.5_06120.1_g00004.1, Sme2.5_06122.1_g00002.1, Sme2.5_06125.1_g00002.1, Sme2.5_06134.1_g00003.1, Sme2.5_06140.1_g00001.1, Sme2.5_06152.1_g00001.1,
Sme2.5_06161.1_g00001.1, Sme2.5_06169.1_g00002.1, Sme2.5_06171.1_g00004.1, Sme2.5_06180.1_g00001.1, Sme2.5_06180.1_g00002.1, Sme2.5_06182.1_g00003.1, Sme2.5_06199.1_g00003.1, Sme2.5_06205.1_g00003.1, Sme2.5_06214.1_g00003.1, Sme2.5_06216.1_g00001.1, Sme2.5_06223.1_g00005.1, Sme2.5_06246.1_g00002.1, Sme2.5_06251.1_g00001.1, Sme2.5_06251.1_g00003.1, Sme2.5_06256.1_g00004.1, Sme2.5_06258.1_g00003.1, Sme2.5_06260.1_g00001.1, Sme2.5_06267.1_g00006.1, Sme2.5_06269.1_g00003.1, Sme2.5_06271.1_g00004.1, Sme2.5_06273.1_g00001.1, Sme2.5_06275.1_g00004.1, Sme2.5_06279.1_g00002.1, Sme2.5_06293.1_g00003.1, Sme2.5_06293.1_g00005.1,
Sme2.5_06303.1_g00003.1, Sme2.5_06308.1_g00004.1, Sme2.5_06315.1_g00002.1, Sme2.5_06319.1_g00001.1, Sme2.5_06330.1_g00002.1, Sme2.5_06335.1_g00005.1, Sme2.5_06345.1_g00004.1, Sme2.5_06354.1_g00001.1, Sme2.5_06354.1_g00003.1, Sme2.5_06369.1_g00001.1, Sme2.5_06381.1_g00003.1, Sme2.5_06392.1_g00003.1, Sme2.5_06397.1_g00001.1, Sme2.5_06403.1_g00002.1, Sme2.5_06416.1_g00003.1, Sme2.5_06426.1_g00004.1, Sme2.5_06434.1_g00003.1, Sme2.5_06434.1_g00004.1, Sme2.5_06455.1_g00003.1, Sme2.5_06457.1_g00002.1, Sme2.5_06462.1_g00004.1, Sme2.5_06466.1_g00002.1, Sme2.5_06470.1_g00003.1, Sme2.5_06484.1_g00004.1, Sme2.5_06484.1_g00005.1,
Sme2.5_06484.1_g00007.1, Sme2.5_06485.1_g00002.1, Sme2.5_06485.1_g00003.1, Sme2.5_06488.1_g00004.1, Sme2.5_06502.1_g00001.1, Sme2.5_06528.1_g00002.1, Sme2.5_06530.1_g00003.1, Sme2.5_06557.1_g00002.1, Sme2.5_06559.1_g00001.1, Sme2.5_06572.1_g00007.1, Sme2.5_06574.1_g00001.1, Sme2.5_06580.1_g00001.1, Sme2.5_06582.1_g00005.1, Sme2.5_06583.1_g00001.1, Sme2.5_06588.1_g00002.1, Sme2.5_06588.1_g00004.1, Sme2.5_06594.1_g00003.1, Sme2.5_06598.1_g00002.1, Sme2.5_06607.1_g00001.1, Sme2.5_06613.1_g00002.1, Sme2.5_06631.1_g00001.1, Sme2.5_06631.1_g00003.1, Sme2.5_06632.1_g00001.1, Sme2.5_06656.1_g00002.1, Sme2.5_06656.1_g00003.1
